Protein lipoylation via endogenous pathway in Drosophila hydei

Class: Protein modification. Proteins placed by automatic annotation (unreviewed entries).

Sub-pathway: protein N(6)-(lipoyl)lysine from octanoyl-[acyl-carrier-protein]
Step 1 of 2: lipoyl(octanoyl) transferase (EC 2.3.1.181). Genes: LOC111605483 (A0A6J1MKR8)
  octanoyl-[ACP] + L-lysyl-[protein] = N(6)-octanoyl-L-lysyl-[protein] + holo-[ACP] + H(+) [RHEA:17665]
Step 2 of 2: lipoyl synthase (EC 2.8.1.8). Genes: LOC111591861 (A0A6J1L1R9)
  [[Fe-S] cluster scaffold protein carrying a second [4Fe-4S](2+) cluster] + N(6)-octanoyl-L-lysyl-[protein] + 2 oxidized [2Fe-2S]-[ferredoxin] + 2 S-adenosyl-L-methionine + 4 H(+) = [[Fe-S] cluster scaffold protein] + N(6)-[(R)-dihydrolipoyl]-L-lysyl-[protein] + 4 Fe(3+) + 2 hydrogen sulfide + 2 5'-deoxyadenosine + 2 L-methionine + 2 reduced [2Fe-2S]-[ferredoxin] [RHEA:16585]
